Regulon: Sme2.5_01440.1_g00007.1 targets
Species: Solanum melongena
Database: PlantRegMap
Method: promoter scan with the factor's binding motif, no further support

Genes with the motif in their promoter (708):
Sme2.5_00002.1_g00012.1, Sme2.5_00003.1_g00032.1, Sme2.5_00003.1_g00054.1, Sme2.5_00004.1_g00002.1, Sme2.5_00005.1_g00016.1, Sme2.5_00008.1_g00030.1, Sme2.5_00012.1_g00022.1, Sme2.5_00017.1_g00027.1, Sme2.5_00018.1_g00029.1, Sme2.5_00020.1_g00009.1, Sme2.5_00022.1_g00002.1, Sme2.5_00023.1_g00003.1, Sme2.5_00029.1_g00013.1, Sme2.5_00029.1_g00014.1, Sme2.5_00038.1_g00008.1, Sme2.5_00038.1_g00010.1, Sme2.5_00050.1_g00016.1, Sme2.5_00052.1_g00022.1, Sme2.5_00062.1_g00007.1, Sme2.5_00064.1_g00003.1, Sme2.5_00066.1_g00025.1, Sme2.5_00091.1_g00015.1, Sme2.5_00095.1_g00012.1, Sme2.5_00104.1_g00007.1, Sme2.5_00109.1_g00011.1,
Sme2.5_00110.1_g00019.1, Sme2.5_00111.1_g00010.1, Sme2.5_00112.1_g00008.1, Sme2.5_00125.1_g00005.1, Sme2.5_00130.1_g00022.1, Sme2.5_00136.1_g00011.1, Sme2.5_00139.1_g00017.1, Sme2.5_00142.1_g00004.1, Sme2.5_00143.1_g00018.1, Sme2.5_00147.1_g00002.1, Sme2.5_00148.1_g00009.1, Sme2.5_00148.1_g00010.1, Sme2.5_00161.1_g00026.1, Sme2.5_00166.1_g00013.1, Sme2.5_00173.1_g00013.1, Sme2.5_00174.1_g00003.1, Sme2.5_00175.1_g00020.1, Sme2.5_00178.1_g00018.1, Sme2.5_00182.1_g00028.1, Sme2.5_00197.1_g00010.1, Sme2.5_00197.1_g00011.1, Sme2.5_00200.1_g00011.1, Sme2.5_00221.1_g00009.1, Sme2.5_00222.1_g00026.1, Sme2.5_00223.1_g00004.1,
Sme2.5_00225.1_g00010.1, Sme2.5_00228.1_g00005.1, Sme2.5_00231.1_g00009.1, Sme2.5_00241.1_g00016.1, Sme2.5_00249.1_g00004.1, Sme2.5_00252.1_g00011.1, Sme2.5_00258.1_g00010.1, Sme2.5_00264.1_g00021.1, Sme2.5_00279.1_g00002.1, Sme2.5_00280.1_g00006.1, Sme2.5_00286.1_g00010.1, Sme2.5_00291.1_g00016.1, Sme2.5_00307.1_g00011.1, Sme2.5_00311.1_g00011.1, Sme2.5_00312.1_g00012.1, Sme2.5_00313.1_g00004.1, Sme2.5_00325.1_g00009.1, Sme2.5_00328.1_g00018.1, Sme2.5_00334.1_g00009.1, Sme2.5_00351.1_g00015.1, Sme2.5_00353.1_g00005.1, Sme2.5_00357.1_g00003.1, Sme2.5_00367.1_g00004.1, Sme2.5_00372.1_g00016.1, Sme2.5_00380.1_g00001.1,
Sme2.5_00381.1_g00004.1, Sme2.5_00383.1_g00007.1, Sme2.5_00389.1_g00003.1, Sme2.5_00390.1_g00011.1, Sme2.5_00395.1_g00010.1, Sme2.5_00398.1_g00023.1, Sme2.5_00400.1_g00005.1, Sme2.5_00401.1_g00003.1, Sme2.5_00407.1_g00011.1, Sme2.5_00414.1_g00005.1, Sme2.5_00415.1_g00008.1, Sme2.5_00424.1_g00006.1, Sme2.5_00429.1_g00012.1, Sme2.5_00436.1_g00012.1, Sme2.5_00438.1_g00008.1, Sme2.5_00441.1_g00012.1, Sme2.5_00465.1_g00002.1, Sme2.5_00465.1_g00011.1, Sme2.5_00477.1_g00005.1, Sme2.5_00494.1_g00001.1, Sme2.5_00498.1_g00009.1, Sme2.5_00501.1_g00016.1, Sme2.5_00516.1_g00010.1, Sme2.5_00519.1_g00015.1, Sme2.5_00519.1_g00020.1,
Sme2.5_00522.1_g00007.1, Sme2.5_00537.1_g00004.1, Sme2.5_00560.1_g00003.1, Sme2.5_00572.1_g00001.1, Sme2.5_00575.1_g00006.1, Sme2.5_00578.1_g00003.1, Sme2.5_00579.1_g00009.1, Sme2.5_00583.1_g00012.1, Sme2.5_00585.1_g00005.1, Sme2.5_00598.1_g00007.1, Sme2.5_00600.1_g00017.1, Sme2.5_00605.1_g00003.1, Sme2.5_00625.1_g00013.1, Sme2.5_00632.1_g00012.1, Sme2.5_00634.1_g00015.1, Sme2.5_00636.1_g00005.1, Sme2.5_00648.1_g00011.1, Sme2.5_00648.1_g00012.1, Sme2.5_00656.1_g00004.1, Sme2.5_00667.1_g00002.1, Sme2.5_00667.1_g00018.1, Sme2.5_00673.1_g00005.1, Sme2.5_00674.1_g00014.1, Sme2.5_00680.1_g00011.1, Sme2.5_00690.1_g00008.1,
Sme2.5_00692.1_g00007.1, Sme2.5_00701.1_g00007.1, Sme2.5_00706.1_g00013.1, Sme2.5_00724.1_g00006.1, Sme2.5_00762.1_g00009.1, Sme2.5_00776.1_g00002.1, Sme2.5_00795.1_g00003.1, Sme2.5_00795.1_g00004.1, Sme2.5_00797.1_g00012.1, Sme2.5_00798.1_g00011.1, Sme2.5_00813.1_g00007.1, Sme2.5_00814.1_g00001.1, Sme2.5_00830.1_g00011.1, Sme2.5_00833.1_g00005.1, Sme2.5_00870.1_g00012.1, Sme2.5_00880.1_g00001.1, Sme2.5_00880.1_g00012.1, Sme2.5_00915.1_g00010.1, Sme2.5_00917.1_g00002.1, Sme2.5_00921.1_g00019.1, Sme2.5_00928.1_g00016.1, Sme2.5_00943.1_g00001.1, Sme2.5_00943.1_g00002.1, Sme2.5_00944.1_g00008.1, Sme2.5_00982.1_g00012.1,
Sme2.5_00993.1_g00002.1, Sme2.5_00995.1_g00003.1, Sme2.5_00995.1_g00004.1, Sme2.5_01003.1_g00003.1, Sme2.5_01035.1_g00011.1, Sme2.5_01045.1_g00002.1, Sme2.5_01052.1_g00004.1, Sme2.5_01063.1_g00004.1, Sme2.5_01074.1_g00003.1, Sme2.5_01078.1_g00015.1, Sme2.5_01080.1_g00001.1, Sme2.5_01087.1_g00009.1, Sme2.5_01098.1_g00015.1, Sme2.5_01133.1_g00002.1, Sme2.5_01135.1_g00002.1, Sme2.5_01143.1_g00008.1, Sme2.5_01149.1_g00005.1, Sme2.5_01156.1_g00009.1, Sme2.5_01158.1_g00005.1, Sme2.5_01172.1_g00013.1, Sme2.5_01188.1_g00003.1, Sme2.5_01219.1_g00002.1, Sme2.5_01235.1_g00006.1, Sme2.5_01271.1_g00003.1, Sme2.5_01274.1_g00001.1,
Sme2.5_01283.1_g00010.1, Sme2.5_01284.1_g00015.1, Sme2.5_01285.1_g00016.1, Sme2.5_01295.1_g00007.1, Sme2.5_01300.1_g00005.1, Sme2.5_01326.1_g00003.1, Sme2.5_01330.1_g00001.1, Sme2.5_01340.1_g00001.1, Sme2.5_01340.1_g00006.1, Sme2.5_01340.1_g00009.1, Sme2.5_01348.1_g00002.1, Sme2.5_01348.1_g00008.1, Sme2.5_01352.1_g00013.1, Sme2.5_01361.1_g00007.1, Sme2.5_01373.1_g00007.1, Sme2.5_01379.1_g00011.1, Sme2.5_01430.1_g00011.1, Sme2.5_01438.1_g00008.1, Sme2.5_01441.1_g00011.1, Sme2.5_01449.1_g00005.1, Sme2.5_01471.1_g00001.1, Sme2.5_01473.1_g00006.1, Sme2.5_01474.1_g00001.1, Sme2.5_01486.1_g00011.1, Sme2.5_01521.1_g00011.1,
Sme2.5_01542.1_g00011.1, Sme2.5_01548.1_g00003.1, Sme2.5_01550.1_g00001.1, Sme2.5_01556.1_g00004.1, Sme2.5_01565.1_g00001.1, Sme2.5_01602.1_g00001.1, Sme2.5_01604.1_g00007.1, Sme2.5_01611.1_g00010.1, Sme2.5_01619.1_g00007.1, Sme2.5_01624.1_g00001.1, Sme2.5_01638.1_g00005.1, Sme2.5_01643.1_g00010.1, Sme2.5_01643.1_g00018.1, Sme2.5_01652.1_g00002.1, Sme2.5_01653.1_g00007.1, Sme2.5_01659.1_g00001.1, Sme2.5_01667.1_g00018.1, Sme2.5_01671.1_g00006.1, Sme2.5_01674.1_g00015.1, Sme2.5_01688.1_g00007.1, Sme2.5_01698.1_g00016.1, Sme2.5_01698.1_g00017.1, Sme2.5_01710.1_g00005.1, Sme2.5_01753.1_g00010.1, Sme2.5_01762.1_g00002.1,
Sme2.5_01781.1_g00007.1, Sme2.5_01788.1_g00010.1, Sme2.5_01792.1_g00009.1, Sme2.5_01808.1_g00002.1, Sme2.5_01812.1_g00006.1, Sme2.5_01840.1_g00002.1, Sme2.5_01843.1_g00006.1, Sme2.5_01857.1_g00002.1, Sme2.5_01862.1_g00010.1, Sme2.5_01869.1_g00007.1, Sme2.5_01870.1_g00002.1, Sme2.5_01873.1_g00001.1, Sme2.5_01896.1_g00002.1, Sme2.5_01907.1_g00008.1, Sme2.5_01911.1_g00005.1, Sme2.5_01918.1_g00008.1, Sme2.5_01950.1_g00006.1, Sme2.5_01956.1_g00006.1, Sme2.5_01959.1_g00005.1, Sme2.5_01971.1_g00013.1, Sme2.5_01994.1_g00005.1, Sme2.5_02007.1_g00003.1, Sme2.5_02010.1_g00008.1, Sme2.5_02023.1_g00010.1, Sme2.5_02026.1_g00006.1,
Sme2.5_02063.1_g00004.1, Sme2.5_02074.1_g00003.1, Sme2.5_02083.1_g00003.1, Sme2.5_02085.1_g00008.1, Sme2.5_02090.1_g00009.1, Sme2.5_02091.1_g00007.1, Sme2.5_02096.1_g00009.1, Sme2.5_02098.1_g00004.1, Sme2.5_02103.1_g00003.1, Sme2.5_02105.1_g00008.1, Sme2.5_02113.1_g00005.1, Sme2.5_02154.1_g00003.1, Sme2.5_02155.1_g00003.1, Sme2.5_02198.1_g00001.1, Sme2.5_02247.1_g00010.1, Sme2.5_02251.1_g00011.1, Sme2.5_02260.1_g00004.1, Sme2.5_02262.1_g00007.1, Sme2.5_02266.1_g00002.1, Sme2.5_02292.1_g00009.1, Sme2.5_02292.1_g00010.1, Sme2.5_02300.1_g00002.1, Sme2.5_02307.1_g00002.1, Sme2.5_02326.1_g00006.1, Sme2.5_02339.1_g00005.1,
Sme2.5_02343.1_g00001.1, Sme2.5_02352.1_g00004.1, Sme2.5_02354.1_g00004.1, Sme2.5_02376.1_g00008.1, Sme2.5_02383.1_g00008.1, Sme2.5_02393.1_g00008.1, Sme2.5_02398.1_g00004.1, Sme2.5_02415.1_g00005.1, Sme2.5_02419.1_g00003.1, Sme2.5_02428.1_g00005.1, Sme2.5_02435.1_g00001.1, Sme2.5_02448.1_g00003.1, Sme2.5_02451.1_g00007.1, Sme2.5_02464.1_g00003.1, Sme2.5_02465.1_g00004.1, Sme2.5_02468.1_g00009.1, Sme2.5_02498.1_g00006.1, Sme2.5_02520.1_g00002.1, Sme2.5_02520.1_g00005.1, Sme2.5_02548.1_g00008.1, Sme2.5_02557.1_g00013.1, Sme2.5_02564.1_g00006.1, Sme2.5_02567.1_g00004.1, Sme2.5_02572.1_g00002.1, Sme2.5_02584.1_g00002.1,
Sme2.5_02618.1_g00003.1, Sme2.5_02626.1_g00001.1, Sme2.5_02645.1_g00002.1, Sme2.5_02653.1_g00002.1, Sme2.5_02656.1_g00001.1, Sme2.5_02663.1_g00002.1, Sme2.5_02666.1_g00006.1, Sme2.5_02670.1_g00005.1, Sme2.5_02671.1_g00004.1, Sme2.5_02686.1_g00003.1, Sme2.5_02701.1_g00002.1, Sme2.5_02726.1_g00005.1, Sme2.5_02739.1_g00005.1, Sme2.5_02745.1_g00008.1, Sme2.5_02771.1_g00007.1, Sme2.5_02778.1_g00006.1, Sme2.5_02811.1_g00012.1, Sme2.5_02836.1_g00007.1, Sme2.5_02846.1_g00001.1, Sme2.5_02852.1_g00009.1, Sme2.5_02853.1_g00004.1, Sme2.5_02918.1_g00007.1, Sme2.5_02932.1_g00001.1, Sme2.5_02954.1_g00006.1, Sme2.5_02973.1_g00004.1,
Sme2.5_02985.1_g00004.1, Sme2.5_03003.1_g00004.1, Sme2.5_03017.1_g00005.1, Sme2.5_03017.1_g00010.1, Sme2.5_03027.1_g00002.1, Sme2.5_03028.1_g00007.1, Sme2.5_03037.1_g00006.1, Sme2.5_03055.1_g00003.1, Sme2.5_03063.1_g00004.1, Sme2.5_03093.1_g00006.1, Sme2.5_03096.1_g00003.1, Sme2.5_03116.1_g00006.1, Sme2.5_03120.1_g00006.1, Sme2.5_03121.1_g00004.1, Sme2.5_03180.1_g00003.1, Sme2.5_03198.1_g00002.1, Sme2.5_03198.1_g00004.1, Sme2.5_03206.1_g00003.1, Sme2.5_03208.1_g00009.1, Sme2.5_03210.1_g00010.1, Sme2.5_03223.1_g00003.1, Sme2.5_03239.1_g00006.1, Sme2.5_03242.1_g00004.1, Sme2.5_03285.1_g00004.1, Sme2.5_03301.1_g00003.1,
Sme2.5_03314.1_g00016.1, Sme2.5_03330.1_g00006.1, Sme2.5_03340.1_g00007.1, Sme2.5_03365.1_g00006.1, Sme2.5_03387.1_g00007.1, Sme2.5_03390.1_g00008.1, Sme2.5_03393.1_g00006.1, Sme2.5_03402.1_g00004.1, Sme2.5_03411.1_g00006.1, Sme2.5_03424.1_g00007.1, Sme2.5_03461.1_g00005.1, Sme2.5_03466.1_g00002.1, Sme2.5_03489.1_g00011.1, Sme2.5_03493.1_g00009.1, Sme2.5_03497.1_g00003.1, Sme2.5_03499.1_g00004.1, Sme2.5_03517.1_g00008.1, Sme2.5_03573.1_g00006.1, Sme2.5_03589.1_g00003.1, Sme2.5_03593.1_g00001.1, Sme2.5_03598.1_g00005.1, Sme2.5_03611.1_g00003.1, Sme2.5_03615.1_g00010.1, Sme2.5_03621.1_g00006.1, Sme2.5_03628.1_g00001.1,
Sme2.5_03632.1_g00005.1, Sme2.5_03635.1_g00005.1, Sme2.5_03665.1_g00003.1, Sme2.5_03690.1_g00007.1, Sme2.5_03704.1_g00005.1, Sme2.5_03708.1_g00006.1, Sme2.5_03718.1_g00002.1, Sme2.5_03731.1_g00004.1, Sme2.5_03743.1_g00001.1, Sme2.5_03755.1_g00001.1, Sme2.5_03756.1_g00003.1, Sme2.5_03766.1_g00006.1, Sme2.5_03783.1_g00002.1, Sme2.5_03810.1_g00007.1, Sme2.5_03836.1_g00003.1, Sme2.5_03836.1_g00004.1, Sme2.5_03837.1_g00002.1, Sme2.5_03868.1_g00001.1, Sme2.5_03876.1_g00006.1, Sme2.5_03883.1_g00005.1, Sme2.5_03891.1_g00007.1, Sme2.5_03898.1_g00002.1, Sme2.5_03904.1_g00002.1, Sme2.5_03917.1_g00002.1, Sme2.5_03936.1_g00012.1,
Sme2.5_03950.1_g00005.1, Sme2.5_03977.1_g00002.1, Sme2.5_03981.1_g00005.1, Sme2.5_03990.1_g00003.1, Sme2.5_04014.1_g00004.1, Sme2.5_04068.1_g00004.1, Sme2.5_04070.1_g00002.1, Sme2.5_04077.1_g00005.1, Sme2.5_04099.1_g00003.1, Sme2.5_04101.1_g00005.1, Sme2.5_04111.1_g00005.1, Sme2.5_04127.1_g00001.1, Sme2.5_04131.1_g00003.1, Sme2.5_04145.1_g00001.1, Sme2.5_04151.1_g00002.1, Sme2.5_04152.1_g00003.1, Sme2.5_04158.1_g00007.1, Sme2.5_04195.1_g00005.1, Sme2.5_04206.1_g00004.1, Sme2.5_04219.1_g00002.1, Sme2.5_04249.1_g00003.1, Sme2.5_04250.1_g00002.1, Sme2.5_04300.1_g00007.1, Sme2.5_04302.1_g00005.1, Sme2.5_04306.1_g00007.1,
Sme2.5_04311.1_g00004.1, Sme2.5_04320.1_g00005.1, Sme2.5_04320.1_g00006.1, Sme2.5_04394.1_g00003.1, Sme2.5_04421.1_g00004.1, Sme2.5_04504.1_g00003.1, Sme2.5_04525.1_g00005.1, Sme2.5_04525.1_g00006.1, Sme2.5_04563.1_g00003.1, Sme2.5_04581.1_g00013.1, Sme2.5_04588.1_g00001.1, Sme2.5_04589.1_g00001.1, Sme2.5_04605.1_g00003.1, Sme2.5_04606.1_g00008.1, Sme2.5_04666.1_g00001.1, Sme2.5_04669.1_g00006.1, Sme2.5_04682.1_g00001.1, Sme2.5_04711.1_g00002.1, Sme2.5_04712.1_g00003.1, Sme2.5_04712.1_g00004.1, Sme2.5_04713.1_g00002.1, Sme2.5_04734.1_g00003.1, Sme2.5_04754.1_g00002.1, Sme2.5_04764.1_g00002.1, Sme2.5_04801.1_g00001.1,
Sme2.5_04805.1_g00006.1, Sme2.5_04843.1_g00006.1, Sme2.5_04920.1_g00003.1, Sme2.5_04922.1_g00003.1, Sme2.5_04948.1_g00005.1, Sme2.5_04966.1_g00001.1, Sme2.5_04967.1_g00001.1, Sme2.5_05060.1_g00003.1, Sme2.5_05082.1_g00001.1, Sme2.5_05112.1_g00008.1, Sme2.5_05136.1_g00007.1, Sme2.5_05205.1_g00002.1, Sme2.5_05210.1_g00002.1, Sme2.5_05243.1_g00001.1, Sme2.5_05255.1_g00005.1, Sme2.5_05297.1_g00001.1, Sme2.5_05315.1_g00002.1, Sme2.5_05374.1_g00001.1, Sme2.5_05404.1_g00003.1, Sme2.5_05415.1_g00002.1, Sme2.5_05421.1_g00004.1, Sme2.5_05423.1_g00002.1, Sme2.5_05444.1_g00002.1, Sme2.5_05450.1_g00003.1, Sme2.5_05469.1_g00006.1,
Sme2.5_05503.1_g00004.1, Sme2.5_05541.1_g00003.1, Sme2.5_05566.1_g00005.1, Sme2.5_05600.1_g00007.1, Sme2.5_05609.1_g00008.1, Sme2.5_05622.1_g00003.1, Sme2.5_05634.1_g00005.1, Sme2.5_05652.1_g00002.1, Sme2.5_05656.1_g00001.1, Sme2.5_05670.1_g00001.1, Sme2.5_05707.1_g00003.1, Sme2.5_05729.1_g00001.1, Sme2.5_05835.1_g00003.1, Sme2.5_05841.1_g00001.1, Sme2.5_05881.1_g00003.1, Sme2.5_05954.1_g00002.1, Sme2.5_05965.1_g00004.1, Sme2.5_06013.1_g00004.1, Sme2.5_06038.1_g00002.1, Sme2.5_06043.1_g00002.1, Sme2.5_06091.1_g00001.1, Sme2.5_06094.1_g00003.1, Sme2.5_06125.1_g00004.1, Sme2.5_06182.1_g00004.1, Sme2.5_06182.1_g00005.1,
Sme2.5_06197.1_g00001.1, Sme2.5_06205.1_g00001.1, Sme2.5_06281.1_g00004.1, Sme2.5_06286.1_g00003.1, Sme2.5_06289.1_g00003.1, Sme2.5_06307.1_g00007.1, Sme2.5_06315.1_g00002.1, Sme2.5_06345.1_g00005.1, Sme2.5_06346.1_g00006.1, Sme2.5_06360.1_g00003.1, Sme2.5_06376.1_g00003.1, Sme2.5_06392.1_g00003.1, Sme2.5_06398.1_g00001.1, Sme2.5_06509.1_g00002.1, Sme2.5_06538.1_g00001.1, Sme2.5_06553.1_g00003.1, Sme2.5_06554.1_g00004.1, Sme2.5_06622.1_g00004.1, Sme2.5_06643.1_g00001.1, Sme2.5_06656.1_g00001.1, Sme2.5_06656.1_g00005.1, Sme2.5_06681.1_g00002.1, Sme2.5_06795.1_g00001.1, Sme2.5_06813.1_g00003.1, Sme2.5_06825.1_g00002.1,
Sme2.5_06875.1_g00004.1, Sme2.5_06922.1_g00003.1, Sme2.5_06988.1_g00004.1, Sme2.5_07084.1_g00005.1, Sme2.5_07221.1_g00001.1, Sme2.5_07252.1_g00001.1, Sme2.5_07284.1_g00001.1, Sme2.5_07394.1_g00002.1, Sme2.5_07396.1_g00003.1, Sme2.5_07397.1_g00003.1, Sme2.5_07452.1_g00002.1, Sme2.5_07489.1_g00003.1, Sme2.5_07537.1_g00006.1, Sme2.5_07545.1_g00004.1, Sme2.5_07557.1_g00002.1, Sme2.5_07571.1_g00003.1, Sme2.5_07577.1_g00004.1, Sme2.5_07643.1_g00003.1, Sme2.5_07679.1_g00002.1, Sme2.5_07744.1_g00001.1, Sme2.5_07744.1_g00002.1, Sme2.5_07760.1_g00002.1, Sme2.5_07768.1_g00001.1, Sme2.5_07819.1_g00002.1, Sme2.5_07863.1_g00004.1,
Sme2.5_07879.1_g00002.1, Sme2.5_07985.1_g00004.1, Sme2.5_07990.1_g00001.1, Sme2.5_08026.1_g00001.1, Sme2.5_08051.1_g00002.1, Sme2.5_08106.1_g00001.1, Sme2.5_08140.1_g00004.1, Sme2.5_08149.1_g00002.1, Sme2.5_08168.1_g00003.1, Sme2.5_08274.1_g00001.1, Sme2.5_08355.1_g00002.1, Sme2.5_08372.1_g00001.1, Sme2.5_08446.1_g00002.1, Sme2.5_08501.1_g00001.1, Sme2.5_08569.1_g00002.1, Sme2.5_08589.1_g00001.1, Sme2.5_08684.1_g00001.1, Sme2.5_08702.1_g00004.1, Sme2.5_08714.1_g00001.1, Sme2.5_08743.1_g00001.1, Sme2.5_08805.1_g00001.1, Sme2.5_08819.1_g00001.1, Sme2.5_08857.1_g00006.1, Sme2.5_09010.1_g00002.1, Sme2.5_09021.1_g00001.1,
Sme2.5_09084.1_g00001.1, Sme2.5_09098.1_g00002.1, Sme2.5_09160.1_g00002.1, Sme2.5_09176.1_g00001.1, Sme2.5_09242.1_g00003.1, Sme2.5_09326.1_g00003.1, Sme2.5_09362.1_g00002.1, Sme2.5_09379.1_g00001.1, Sme2.5_09386.1_g00005.1, Sme2.5_09481.1_g00005.1, Sme2.5_09527.1_g00002.1, Sme2.5_09529.1_g00002.1, Sme2.5_09630.1_g00002.1, Sme2.5_09641.1_g00003.1, Sme2.5_09658.1_g00002.1, Sme2.5_09686.1_g00003.1, Sme2.5_09717.1_g00001.1, Sme2.5_09789.1_g00001.1, Sme2.5_09793.1_g00002.1, Sme2.5_09802.1_g00004.1, Sme2.5_09807.1_g00005.1, Sme2.5_09865.1_g00008.1, Sme2.5_09880.1_g00001.1, Sme2.5_09948.1_g00001.1, Sme2.5_09982.1_g00002.1,
Sme2.5_10052.1_g00001.1, Sme2.5_10075.1_g00002.1, Sme2.5_10121.1_g00001.1, Sme2.5_10138.1_g00002.1, Sme2.5_10267.1_g00002.1, Sme2.5_10324.1_g00001.1, Sme2.5_10334.1_g00001.1, Sme2.5_10359.1_g00002.1, Sme2.5_10388.1_g00003.1, Sme2.5_10412.1_g00001.1, Sme2.5_10435.1_g00002.1, Sme2.5_10509.1_g00001.1, Sme2.5_10513.1_g00002.1, Sme2.5_10536.1_g00001.1, Sme2.5_10541.1_g00001.1, Sme2.5_10577.1_g00001.1, Sme2.5_10874.1_g00001.1, Sme2.5_10893.1_g00004.1, Sme2.5_10907.1_g00003.1, Sme2.5_11018.1_g00001.1, Sme2.5_11031.1_g00003.1, Sme2.5_11127.1_g00002.1, Sme2.5_11175.1_g00004.1, Sme2.5_11182.1_g00001.1, Sme2.5_11290.1_g00001.1,
Sme2.5_11468.1_g00005.1, Sme2.5_11488.1_g00001.1, Sme2.5_11494.1_g00001.1, Sme2.5_11501.1_g00001.1, Sme2.5_11706.1_g00003.1, Sme2.5_11763.1_g00001.1, Sme2.5_11815.1_g00001.1, Sme2.5_11898.1_g00001.1, Sme2.5_11969.1_g00001.1, Sme2.5_11990.1_g00002.1, Sme2.5_12265.1_g00001.1, Sme2.5_12346.1_g00002.1, Sme2.5_12353.1_g00001.1, Sme2.5_12366.1_g00001.1, Sme2.5_12428.1_g00002.1, Sme2.5_12774.1_g00004.1, Sme2.5_12824.1_g00001.1, Sme2.5_12873.1_g00002.1, Sme2.5_13130.1_g00003.1, Sme2.5_13212.1_g00001.1, Sme2.5_13301.1_g00001.1, Sme2.5_13363.1_g00001.1, Sme2.5_13567.1_g00002.1, Sme2.5_13664.1_g00001.1, Sme2.5_13726.1_g00001.1,
Sme2.5_13726.1_g00002.1, Sme2.5_13777.1_g00001.1, Sme2.5_13803.1_g00003.1, Sme2.5_13867.1_g00002.1, Sme2.5_13983.1_g00002.1, Sme2.5_14080.1_g00001.1, Sme2.5_14086.1_g00001.1, Sme2.5_14257.1_g00003.1, Sme2.5_14314.1_g00002.1, Sme2.5_14332.1_g00001.1, Sme2.5_14392.1_g00002.1, Sme2.5_14531.1_g00002.1, Sme2.5_14562.1_g00001.1, Sme2.5_14565.1_g00002.1, Sme2.5_14822.1_g00004.1, Sme2.5_14912.1_g00001.1, Sme2.5_15154.1_g00001.1, Sme2.5_15219.1_g00002.1, Sme2.5_15303.1_g00003.1, Sme2.5_15313.1_g00001.1, Sme2.5_15500.1_g00001.1, Sme2.5_15677.1_g00001.1, Sme2.5_16310.1_g00002.1, Sme2.5_16323.1_g00002.1, Sme2.5_16454.1_g00002.1,
Sme2.5_16619.1_g00001.1, Sme2.5_16651.1_g00002.1, Sme2.5_16695.1_g00001.1, Sme2.5_16731.1_g00002.1, Sme2.5_16899.1_g00001.1, Sme2.5_16957.1_g00001.1, Sme2.5_17006.1_g00001.1, Sme2.5_17559.1_g00001.1, Sme2.5_18152.1_g00002.1, Sme2.5_18267.1_g00001.1, Sme2.5_18383.1_g00001.1, Sme2.5_18428.1_g00001.1, Sme2.5_18485.1_g00001.1, Sme2.5_18568.1_g00002.1, Sme2.5_18966.1_g00001.1, Sme2.5_19053.1_g00001.1, Sme2.5_19193.1_g00001.1, Sme2.5_19257.1_g00001.1, Sme2.5_19601.1_g00001.1, Sme2.5_19601.1_g00002.1, Sme2.5_21497.1_g00001.1, Sme2.5_21662.1_g00001.1, Sme2.5_21686.1_g00001.1, Sme2.5_22009.1_g00001.1, Sme2.5_22037.1_g00001.1,
Sme2.5_22073.1_g00001.1, Sme2.5_22141.1_g00001.1, Sme2.5_22466.1_g00003.1, Sme2.5_24810.1_g00001.1, Sme2.5_26140.1_g00001.1, Sme2.5_30314.1_g00001.1, Sme2.5_30617.1_g00001.1, Sme2.5_31890.1_g00001.1
